Cell division > meiotic recombination > DNA strand exchange > RPA presynaptic filament assembly factor complex > component RPA3
Glycine max, MapMan bin assignment (MapMan store resource 533)

Identifier: 13.3.4.4.3
Parent bin: Cell division > meiotic recombination > DNA strand exchange > RPA presynaptic filament assembly factor complex

Genes assigned to this bin (3):
- LOC100306641 (uncharacterized LOC100306641)
- LOC100781484 (replication protein A 14 kDa subunit B)
- LOC100306197 (uncharacterized LOC100306197)
